Siroheme biosynthesis in Spirosoma oryzae

Class: Porphyrin-containing compound metabolism. Proteins placed by automatic annotation (unreviewed entries).

Sub-pathway: sirohydrochlorin from precorrin-2
Step 1 of 1: precorrin-2 dehydrogenase (EC 1.3.1.76). Genes: CLV58_10746 (A0A2T0T2T5)
  precorrin-2 + NAD(+) = sirohydrochlorin + NADH + 2 H(+) [RHEA:15613]
